Acetoin degradation in Cohnella fermenti

Class: Ketone degradation. Proteins placed by automatic annotation (unreviewed entries).

Other members. Genes: E6C55_25980 (A0A4S4BIL0)
